L-lysine biosynthesis via DAP pathway in Caldovatus sediminis

Class: Amino-acid biosynthesis. Proteins placed by automatic annotation (unreviewed entries).

Sub-pathway: (S)-tetrahydrodipicolinate from L-aspartate
Step 1 of 4: aspartate kinase (EC 2.7.2.4). Genes: GCM10010964_32060 (A0A8J2ZD51)
  L-aspartate + ATP = 4-phospho-L-aspartate + ADP [RHEA:23776]
Step 2 of 4: aspartate-semialdehyde dehydrogenase (EC 1.2.1.11). Genes: asd (GCM10010964_16910, A0A8J2ZA86)
  L-aspartate 4-semialdehyde + phosphate + NADP(+) = 4-phospho-L-aspartate + NADPH + H(+) [RHEA:24284]
Step 3 of 4: 4-hydroxy-tetrahydrodipicolinate synthase (EC 4.3.3.7). Genes: dapA (GCM10010964_01960, A0A8J2Z7L9)
  L-aspartate 4-semialdehyde + pyruvate = (2S,4S)-4-hydroxy-2,3,4,5-tetrahydrodipicolinate + H2O + H(+) [RHEA:34171]
Step 4 of 4: 4-hydroxy-tetrahydrodipicolinate reductase (EC 1.17.1.8). Genes: dapB (GCM10010964_32600, A0A8J3EDF8)
  (S)-2,3,4,5-tetrahydrodipicolinate + NADP(+) + H2O = (2S,4S)-4-hydroxy-2,3,4,5-tetrahydrodipicolinate + NADPH + H(+) [RHEA:35331]
  (S)-2,3,4,5-tetrahydrodipicolinate + NAD(+) + H2O = (2S,4S)-4-hydroxy-2,3,4,5-tetrahydrodipicolinate + NADH + H(+) [RHEA:35323]

Sub-pathway: LL-2,6-diaminopimelate from (S)-tetrahydrodipicolinate (succinylase route)
Step 1 of 3: 2,3,4,5-tetrahydropyridine-2,6-dicarboxylate N-succinyltransferase (EC 2.3.1.117). Genes: dapD (GCM10010964_37800, A0A8J2ZEA8)
  (S)-2,3,4,5-tetrahydrodipicolinate + succinyl-CoA + H2O = (S)-2-succinylamino-6-oxoheptanedioate + CoA [RHEA:17325]
Step 3 of 3: succinyl-diaminopimelate desuccinylase (EC 3.5.1.18). Genes: dapE (GCM10010964_37810, A0A8J2ZEG9)
  N-succinyl-(2S,6S)-2,6-diaminopimelate + H2O = (2S,6S)-2,6-diaminopimelate + succinate [RHEA:22608]

Sub-pathway: DL-2,6-diaminopimelate from LL-2,6-diaminopimelate
Step 1 of 1: diaminopimelate epimerase (EC 5.1.1.7). Genes: dapF (GCM10010964_24660, A0A8J3EBD1)
  (2S,6S)-2,6-diaminopimelate = meso-2,6-diaminopimelate [RHEA:15393]

Sub-pathway: L-lysine from DL-2,6-diaminopimelate
Step 1 of 1: diaminopimelate decarboxylase (EC 4.1.1.20). Genes: lysA (GCM10010964_21510, A0A8J3EB40)
  meso-2,6-diaminopimelate + H(+) = L-lysine + CO2 [RHEA:15101]
